# PD-L1 expression and PD-1 checkpoint pathway in cancer - Sus scrofa (pig)
KEGG pathway ssc05235
Organism: Sus scrofa (pig) (Eukaryotes > Animals > Mammals > Artiodactyla)
The steps and any description are KEGG's general ones. This genome's genes are matched to them by orthology.
Class: Human Diseases > Cancer: overview

Programmed cell death 1 (PD1) and its ligand (PDL1) are key regulatory physiological immune checkpoints that maintain self-tolerance in the organism by regulating the degree of activation of T and B  cells amongst other immune cell types. In solid tumors, the PD-1/PD-L1 inhibitory pathway can be (mis-)used to silence the immune system by increasing the expression of PD-L1 on the tumor cell surface. Up-regulation of PD-L1 is caused by activation of pro-survival pathways MAPK and PI3K/Akt as well as transcriptional factors HIF-1, STAT3 and NF-kappa B. The MAPK and PI3K signalling pathways are activated by gene mutations and growth factors. PD-L1 on tumor cells may then engage the PD-1 receptors resulting in suppression of T-cell mediated immune response. Therapeutic antibodies blocking the PD-1/PD-L1 pathway by targeting PD-L1 or PD-1 are highly effective in rescuing T cell anti-tumor effector functions.

## Interactions and regulation (reference wiring, genes placed by orthology)
* Key: -> activation, -| inhibition, => induced expression, =| repressed expression, --- binding, -+- dissociation, ..> indirect effect, -/- lost interaction, ... state change.
* HIF1A => CD274
* EGF -> EGFR
* EGFR -> HRAS/KRAS/NRAS; PIK3CD group (PIK3CD, PIK3CA, PIK3CB, PIK3CG, PIK3R3, PIK3R1, PIK3R2, PIK3R5)
* PIK3CD group -> Phosphatidylinositol-3,4,5-trisphosphate
* Phosphatidylinositol-3,4,5-trisphosphate -> AKT1/AKT2/AKT3
* AKT1/AKT2/AKT3 -> CHUK/IKBKB/IKBKG (phosphorylation)
* AKT1/AKT2/AKT3 -> MTOR (indirect effect)
* MTOR -> RPS6KB1/RPS6KB2 (phosphorylation)
* CHUK/IKBKB/IKBKG phosphorylates NFKBIB/NFKBIA/NFKBIE
* NFKBIB/NFKBIA/NFKBIE -+- NFKB1/RELA
* NFKB1/RELA => CD274
* HRAS/KRAS/NRAS -> RAF1
* RAF1 -> MAP2K1/MAP2K2 (phosphorylation)
* MAP2K1/MAP2K2 -> MAPK1/MAPK3 (phosphorylation)
* MAPK1/MAPK3 -> FOS/JUN
* FOS/JUN => CD274
* EML4/ALK -> HRAS/KRAS/NRAS; PIK3CD group
* PTEN -/- Phosphatidylinositol-3,4,5-trisphosphate
* IFNG -> IFNGR1/IFNGR2
* IFNGR1/IFNGR2 -> HRAS/KRAS/NRAS; PIK3CD group; JAK1/JAK2
* JAK1/JAK2 -> STAT1/STAT3 (phosphorylation)
* STAT1/STAT3 => CD274
* TLR2/TLR4/TLR9 -> the complex of MYD88 + TIRAP; the complex of TICAM1 + TICAM2
* the complex of MYD88 + TIRAP -> TRAF6 (indirect effect)
* TRAF6 -> MAP2K1/MAP2K2 (indirect effect)
* MAPK1/MAPK3 -> NFATC2 group (NFATC2, NFATC4, NFAT5, NFATC3, NFATC1)
* NFATC2 group => CD274
* the complex of TICAM1 + TICAM2 -> CHUK/IKBKB/IKBKG (indirect effect)
* NFKB1/RELA -+- NFKBIB/NFKBIA/NFKBIE
* CD274 -> PDCD1
* PDCD1 --- PTPN6/PTPN11/PTPN11B
* PTPN6/PTPN11/PTPN11B => BATF2/BATF3/BATF (indirect effect)
* PTPN6/PTPN11/PTPN11B -| CSNK2A1/CSNK2A2/LY6G5B (indirect effect)
* PTPN6/PTPN11/PTPN11B -| PRKCQ
* PTPN6/PTPN11/PTPN11B -| PIK3CD group; ZAP70; MAPK1/MAPK3 (dephosphorylation)
* CSNK2A1/CSNK2A2/LY6G5B -| PTEN
* PTEN -| Phosphatidylinositol-3,4,5-trisphosphate (dephosphorylation)
* ZAP70 -> LAT (phosphorylation)
* LAT --- PLCG1
* PLCG1 -> D-myo-Inositol 1,4,5-trisphosphate; Diacylglycerol
* Diacylglycerol -> RASGRP1
* RASGRP1 -> HRAS/KRAS/NRAS
* MAPK1/MAPK3 -> FOS/JUN (phosphorylation)
* AKT1/AKT2/AKT3 -> JUN
* JUN -> FOS/JUN
* PRKCQ -> NFKB1/RELA
* CD4 --- LCK
* LCK -> ZAP70 (phosphorylation)
* the complex of 100621559 [TRBV]/110257615 [TRBV] + 100620407 [TRAV] group (100620407 [TRAV], 100626606 [TRAV], 110255290 [TRAV], 110261595 [TRAV]) + CD247 -> PIK3CD group (indirect effect)
* the complex of 100621559 [TRBV]/110257615 [TRBV] + 100620407 [TRAV] group + CD247 -> MAP3K3
* MAP3K3 -> MAP2K3; MAP2K6 (phosphorylation)
* MAP2K6 -> MAPK13 group (MAPK13, MAPK14, MAPK11, MAPK12) (phosphorylation)
* MAP2K3 -> MAPK13 group (phosphorylation)
* Calcium cation -> PPP3CC group (PPP3CC, PPP3CB, PPP3CA, PPP3R2, PPP3R1); RASGRP1
* PPP3CC group -> NFATC2 group (dephosphorylation)
* CD28 -> PIK3CD group; PRKCQ

## Genes
* PIK3CD (100518131): phosphatidylinositol 4,5-bisphosphate 3-kinase catalytic subunit delta isoform isoform X1 [K00922; EC 2.7.1.153]
* PIK3CA (100621789): phosphatidylinositol 4,5-bisphosphate 3-kinase catalytic subunit alpha isoform [K00922; EC 2.7.1.153]
* PIK3CB (100622559): phosphatidylinositol 4,5-bisphosphate 3-kinase catalytic subunit beta isoform isoform X1 [K00922; EC 2.7.1.153]
* PIK3CG (396979): phosphatidylinositol 4,5-bisphosphate 3-kinase catalytic subunit gamma isoform [K00922; EC 2.7.1.153]
* PTEN (100156264): phosphatidylinositol 3,4,5-trisphosphate 3-phosphatase and dual-specificity protein phosphatase PTEN [K01110; EC 3.1.3.16, 3.1.3.48, 3.1.3.67]
* PLCG1 (100152497): 1-phosphatidylinositol 4,5-bisphosphate phosphodiesterase gamma-1 isoform X1 [K01116; EC 3.1.4.11]
* NFKB1 (751869): nuclear factor NF-kappa-B p105 subunit [K02580]
* NFKBIB (100621111): NF-kappa-B inhibitor beta [K02581]
* PIK3R3 (100511937): phosphatidylinositol 3-kinase regulatory subunit gamma isoform X1 [K02649]
* PIK3R1 (100623707): phosphatidylinositol 3-kinase regulatory subunit alpha isoform X2 [K02649]
* PIK3R2 (100739510): phosphatidylinositol 3-kinase regulatory subunit beta [K02649]
* PIK3R5 (396851): phosphoinositide 3-kinase regulatory subunit 5 [K02649]
* HRAS (110259208): GTPase HRas isoform X1 [K02833]
* CSNK2A1 (100517435): casein kinase II subunit alpha [K03097; EC 2.7.11.1]
* CSNK2A2 (100737256): casein kinase II subunit alpha' isoform X1 [K03097; EC 2.7.11.1]
* LY6G5B (397211): casein kinase II subunit beta [K03115]
* TRAF6 (396629): TNF receptor-associated factor 6 [K03175; EC 2.3.2.27]
* PPP3CC (100158082): serine/threonine-protein phosphatase 2B catalytic subunit gamma isoform isoform X4 [K04348; EC 3.1.3.16]
* PPP3CB (396603): serine/threonine-protein phosphatase 2B catalytic subunit beta isoform isoform X3 [K04348; EC 3.1.3.16]
* PPP3CA (397241): serine/threonine-protein phosphatase 2B catalytic subunit alpha isoform [K04348; EC 3.1.3.16]
* RASGRP1 (100522721): RAS guanyl-releasing protein 1 isoform X1 [K04350]
* EGF (397083): pro-epidermal growth factor precursor [K04357]
* EGFR (397070): epidermal growth factor receptor precursor [K04361; EC 2.7.10.1]
* RAF1 (100737448): RAF proto-oncogene serine/threonine-protein kinase isoform X1 [K04366; EC 2.7.11.1]
* MAP2K1 (100233191): dual specificity mitogen-activated protein kinase kinase 1 [K04368; EC 2.7.12.2]
* MAP2K2 (100525505): dual specificity mitogen-activated protein kinase kinase 2 [K04369; EC 2.7.12.2]
* MAPK1 (100153927): mitogen-activated protein kinase 1 [K04371; EC 2.7.11.24]
* MAPK3 (445013): mitogen-activated protein kinase 3 [K04371; EC 2.7.11.24]
* FOS (100144486): proto-oncogene c-Fos [K04379]
* MAP3K3 (100513491): mitogen-activated protein kinase kinase kinase 3 isoform X1 [K04421; EC 2.7.11.25]
* MAP2K3 (110256149): dual specificity mitogen-activated protein kinase kinase 3 isoform X1 [K04432; EC 2.7.12.2]
* MAP2K6 (100625946): dual specificity mitogen-activated protein kinase kinase 6 isoform X1 [K04433; EC 2.7.12.2]
* MAPK13 (100155841): mitogen-activated protein kinase 13 isoform X1 [K04441; EC 2.7.11.24]
* MAPK14 (100156630): mitogen-activated protein kinase 14 isoform X1 [K04441; EC 2.7.11.24]
* MAPK11 (110260605): mitogen-activated protein kinase 11 isoform X1 [K04441; EC 2.7.11.24]
* MAPK12 (574062): mitogen-activated protein kinase 12 [K04441; EC 2.7.11.24]
* NFATC2 (100134969): nuclear factor of activated T-cells, cytoplasmic 2 [K04446, K17332]
* NFATC4 (100154469): nuclear factor of activated T-cells, cytoplasmic 4 isoform X1 [K04446]
* NFAT5 (100516737): nuclear factor of activated T-cells 5, tonicity-responsive [K04446]
* NFATC3 (100739450): nuclear factor of activated T-cells, cytoplasmic 3 isoform X1 [K04446, K17333]
* NFATC1 (397318): nuclear factor of activated T-cells, cytoplasmic 1 [K04446]
* JAK2 (397201): tyrosine-protein kinase JAK2 [K04447; EC 2.7.10.2]
* JUN (396913): transcription factor AP-1 [K04448]
* AKT1 (100126861): RAC-alpha serine/threonine-protein kinase [K04456; EC 2.7.11.1]
* AKT2 (100127478): RAC-beta serine/threonine-protein kinase [K04456; EC 2.7.11.1]
* AKT3 (100513811): RAC-gamma serine/threonine-protein kinase [K04456; EC 2.7.11.1]
* CHUK (100135662): inhibitor of nuclear factor kappa-B kinase subunit alpha [K04467; EC 2.7.11.10]
* IFNG (396991): interferon gamma precursor [K04687]
* RPS6KB1 (100127158): ribosomal protein S6 kinase beta-1 isoform X1 [K04688; EC 2.7.11.1]
* RPS6KB2 (100512153): ribosomal protein S6 kinase beta-2 isoform X1 [K04688; EC 2.7.11.1]
* STAT3 (733648): signal transducer and activator of transcription 3 [K04692]
* MYD88 (396646): myeloid differentiation primary response protein MyD88 [K04729]
* NFKBIA (406188): NF-kappa-B inhibitor alpha [K04734]
* RELA (100135665): transcription factor p65 [K04735]
* ALK (100518423): ALK tyrosine kinase receptor [K05119; EC 2.7.10.1]
* IFNGR1 (100152238): interferon gamma receptor 1 precursor [K05132]
* IFNGR2 (100126864): interferon gamma receptor 2 precursor [K05133]
* TIRAP (100514174): toll/interleukin-1 receptor domain-containing adapter protein [K05403]
* TICAM2 (100520421): TIR domain-containing adapter molecule 2 [K05409]
* PTPN6 (100171389): tyrosine-protein phosphatase non-receptor type 6 isoform X2 [K05697; EC 3.1.3.48]
* TICAM1 (100623776): TIR domain-containing adapter molecule 1 [K05842]
* LCK (100233188): tyrosine-protein kinase Lck [K05856; EC 2.7.10.2]
* NFKBIE (100153486): LOW QUALITY PROTEIN: NF-kappa-B inhibitor epsilon [K05872]
* PPP3R2 (100625117): calcineurin subunit B type 2 [K06268]
* PPP3R1 (100627903): calcineurin subunit B type 1 [K06268]
* CD3D (396661): T-cell surface glycoprotein CD3 delta chain precursor [K06450]
* CD3E (397455): T-cell surface glycoprotein CD3 epsilon chain precursor [K06451]
* CD3G (494013): T-cell surface glycoprotein CD3 gamma chain precursor [K06452]
* CD247 (397302): T-cell surface glycoprotein CD3 zeta chain precursor [K06453]
* CD4 (404704): T-cell surface glycoprotein CD4 precursor [K06454]
* CD28 (100515419): T-cell-specific surface glycoprotein CD28 precursor [K06470]
* PDCD1 (100533201): programmed cell death protein 1 precursor [K06744]
* CD274 (574058): programmed cell death 1 ligand 1 precursor [K06745]
* MTOR (100127359): serine/threonine-protein kinase mTOR [K07203; EC 2.7.11.1]
* IKBKB (100101471): inhibitor of nuclear factor kappa-B kinase subunit beta [K07209; EC 2.7.11.10]
* IKBKG (100127355): NF-kappa-B essential modulator [K07210]
* PTPN11 (100170851): tyrosine-protein phosphatase non-receptor type 11 isoform X1 [K07293; EC 3.1.3.48]
* PTPN11B (100620540): tyrosine-protein phosphatase non-receptor type 11-like [K07293; EC 3.1.3.48]
* ZAP70 (100739325): tyrosine-protein kinase ZAP-70 [K07360; EC 2.7.10.2]
* LAT (100517816): linker for activation of T-cells family member 1 [K07362]
* KRAS (100518251): GTPase KRas isoform X2 [K07827]
* NRAS (100739349): GTPase NRas precursor [K07828]
* HIF1A (396696): hypoxia-inducible factor 1-alpha [K08268]
* BATF2 (100515875): basic leucine zipper transcriptional factor ATF-like 2 isoform X2 [K09034]
* BATF3 (100621683): basic leucine zipper transcriptional factor ATF-like 3 [K09034]
* BATF (100624723): basic leucine zipper transcriptional factor ATF-like [K09034]
* TLR2 (396623): toll-like receptor 2 precursor [K10159]
* TLR4 (399541): toll-like receptor 4 isoform 1 precursor [K10160]
* TLR9 (397007): toll-like receptor 9 precursor [K10161]
* 100620407: T cell receptor alpha chain V region [K10784]
* 100626606: T cell receptor alpha chain V region [K10784]
* 110255290: T cell receptor alpha chain V region [K10784]
* 110261595: T cell receptor alpha chain V region [K10784]
* 100621559: T-cell receptor beta chain V region [K10785]
* 110257615: T-cell receptor beta chain V region [K10785]
* JAK1 (397202): tyrosine-protein kinase JAK1 [K11217; EC 2.7.10.2]
* STAT1 (396655): signal transducer and activator of transcription 1 [K11220]
* EML4 (100515021): echinoderm microtubule-associated protein-like 4 isoform X3 [K15420]
* PRKCQ (100621326): protein kinase C theta type isoform X1 [K18052; EC 2.7.11.13]
